reactive oxygen species degradation

Organism: Pseudomonas fluorescens SBW25
Source: PFLU216595Cyc 22.5 (computationally predicted pathway/genome database)

Identifier: DETOX1-PWY-1
Synonyms: removal of superoxide radicals
Pathway class: Reactive Oxygen Specie Degradation
Sub-pathways: superoxide radicals degradation
Evidence: computational

Reaction steps:
1. 2 superoxide + 2 H+ => hydrogen peroxide + oxygen (EC 1.15.1.1; SUPEROX-DISMUT-RXN)
   enzyme: superoxide dismutase, encoded by PFLU_RS23805, PFLU_RS04370
2. hydrogen peroxide + Fe2+ => hydroxyl radical + OH- + Fe3+ (RXN-12540; spontaneous)
3. 2 glutathione + hydrogen peroxide => glutathione disulfide + 2 H2O (EC 1.11.1.9; GLUTATHIONE-PEROXIDASE-RXN)
   enzyme: glutathione peroxidase, encoded by PFLU_RS08525
   follows step 1
4. 2 hydrogen peroxide => 2 H2O + oxygen (EC 1.11.1.6, 1.11.1.21; CATAL-RXN)
   enzyme: catalase, encoded by PFLU_RS27035, PFLU_RS19005, PFLU_RS26240, PFLU_RS09945
   enzyme: catalase HPII, encoded by PFLU_RS00355
   follows step 1

Genes (8): PFLU_RS23805, PFLU_RS04370, PFLU_RS08525, PFLU_RS27035, PFLU_RS19005, PFLU_RS00355, PFLU_RS26240, PFLU_RS09945
